Organism: Homo sapiens
Evidence: text mining, prediction, high-throughput screens or automatic expansion of pathway diagrams; not curated as such by hand

Text-mined or predicted regulation:
- AKT1 (RAC-alpha serine/threonine-protein kinase) acts on [this gene product] [NetworKIN; PMID 17570479]
- CDK2 (Cyclin-dependent kinase 2) acts on [this gene product] [NetworKIN; PMID 17570479]
- MAPK14 (Mitogen-activated protein kinase 14) acts on [this gene product] [NetworKIN; PMID 17570479]
- RPS6KA3 (Ribosomal protein S6 kinase alpha-3) acts on [this gene product] [NetworKIN; PMID 17570479]
- ESR1 (Estrogen receptor) induces transcription of [this gene product] [ExTRI; PMID 9702189]
- HESX1 (Homeobox expressed in ES cells 1) induces transcription of [this gene product] [ExTRI; PMID 9702189]
- HIF1A (Hypoxia-inducible factor 1-alpha) regulates transcription of [this gene product] [HTRIdb, PAZAR, DoRothEA confidence D; PMID 19828020]
- LHX2 (LIM/homeobox protein Lhx2) induces transcription of [this gene product] [ExTRI; PMID 16429262]
- NCOR1 (Nuclear receptor corepressor 1) induces transcription of [this gene product] [ExTRI; PMID 9702189]
- POU1F1 (Pituitary-specific positive transcription factor 1) induces transcription of [this gene product] [ExTRI; PMID 9702189]
- POU4F2 (POU domain, class 4, transcription factor 2) induces transcription of [this gene product] [ExTRI; PMID 9702189]
- THRA (Thyroid hormone receptor alpha) induces transcription of [this gene product] [ExTRI; PMID 9702189]
- ZNF395 (Zinc finger protein 395) induces transcription of [this gene product] [ExTRI; PMID 17897615]
- Transcription factors without a cited paper, each regulates transcription of [this gene product]: CTCF, E2F4, EGR1, ETS1, FOS, FOXA1, FOXP1, GATA2, MITF, STAT1, TFAP2C [PAZAR, DoRothEA confidence D]; FOXK1, NRF1, TGIF2 [ReMap, DoRothEA confidence D]; MYC [RegNetwork, TRED, DoRothEA confidence D]
- Phosphorylation at Ser131 by AKT1 [KEA; PMID 17570479]; RPS6KA3 [KEA; PMID 17570479]
- Phosphorylation at Ser138 by CDK2 [KEA; PMID 17570479]; MAPK14 [KEA; PMID 17570479]

Target: SAP30
Identifier: O75446
Protein name: Histone deacetylase complex subunit SAP30